Organism: Brevibacterium iodinum ATCC 49514. Proteins placed by automatic annotation (unreviewed entries).

Sub-pathway: xanthine from guanine
Step 1 of 1: guanine deaminase (EC 3.5.4.3). Genes: BI49514_02758 (A0A2H1K726)
  guanine + H2O + H(+) = xanthine + NH4(+) [RHEA:14665]

Pathway: guanine degradation (purine metabolism) in Brevibacterium iodinum ATCC 49514.
